# Cytoskeleton in muscle cells - Gallionella capsiferriformans
KEGG pathway gca04820
Organism: Gallionella capsiferriformans (Prokaryotes > Bacteria > Betaproteobacteria > Gallionella)
Derived from the reference map by orthology, which does not show that the pathway is active here.
Class: Cellular Processes > Cell motility

Genes:
* Galf_2615: ATPase, P-type (transporting), HAD superfamily, subfamily IC [K01539; EC 7.2.2.13]
* Galf_2205: enolase [K01689; EC 4.2.1.11]
